Acetyl-CoA biosynthesis in Roseiconus nitratireducens

Class: Metabolic intermediate biosynthesis. Proteins placed by automatic annotation (unreviewed entries).

Sub-pathway: acetyl-CoA from acetate
Step 1 of 2: acetate kinase (EC 2.7.2.1). Genes: ackA (FYK55_20790, A0A5M6CZ01)
  acetate + ATP = acetyl phosphate + ADP [RHEA:11352]
